Secondary metabolism > terpenoids > carotenoid biosynthesis > apocarotenoids > class-CCD1 carotenoid cleavage dioxygenase
Miscanthus sinensis, MapMan bin assignment (PLAZA 5.0)

Identifier: 9.1.6.3.1
Parent bin: Secondary metabolism > terpenoids > carotenoid biosynthesis > apocarotenoids

Genes assigned to this bin (3):
- MisinT378600
- Misin01G487000
- Misin02G482900
